Acetyl-CoA biosynthesis in Paenibacillus oralis

Class: Metabolic intermediate biosynthesis. Proteins placed by automatic annotation (unreviewed entries).

Sub-pathway: acetyl-CoA from acetate
Step 1 of 2: acetate kinase (EC 2.7.2.1). Genes: ackA (EHV15_01650, A0A3P3TVF7), ackA (EHV15_27750, A0A3P3U9A8)
  acetate + ATP = acetyl phosphate + ADP [RHEA:11352]
